Organism: Populus trichocarpa
Source: MapMan bin assignment (PLAZA 5.0)

Membrane factor (3):
- LOC7466002 (protein TRANSPARENT TESTA 9)
- LOC7474720 (protein TRANSPARENT TESTA 9)
- LOC7490489 (protein TRANSPARENT TESTA 9)

ECHIDNA-YIP complex (7):
- LOC18100506 (protein YIP4b)
- LOC7465230 (Golgi apparatus membrane protein-like protein ECHIDNA)
- LOC7473296 (uncharacterized LOC7473296)
- LOC7461587 (protein YIP4b)
- Potri.002G191700
- LOC18098554 (Golgi apparatus membrane protein-like protein ECHIDNA)
- LOC18098793 (uncharacterized LOC18098793)

MapMan bin: Vesicle trafficking > exocytic trafficking > secretory vesicle trafficking
Identifier: 22.5.3
Parent bin: Vesicle trafficking > exocytic trafficking
Child terms with annotated genes: Vesicle trafficking > exocytic trafficking > secretory vesicle trafficking > membrane trafficking factor (GFS9) (3); Vesicle trafficking > exocytic trafficking > secretory vesicle trafficking > ECHIDNA-YIP trafficking complex (7)
